N-acetylneuraminate degradation in Cyanobacterium aponinum PCC 10605

Class: Amino-sugar metabolism. Proteins placed by automatic annotation (unreviewed entries).

Sub-pathway: D-fructose 6-phosphate from N-acetylneuraminate
Step 3 of 5: N-acylglucosamine-6-phosphate 2-epimerase (EC 5.1.3.9). Genes: nanE (Cyan10605_1167, K9Z4I1)
  an N-acyl-D-glucosamine 6-phosphate = an N-acyl-D-mannosamine 6-phosphate [RHEA:23932]
